Isopentenyl diphosphate biosynthesis via DXP pathway in Nibricoccus aquaticus

Class: Isoprenoid biosynthesis. Proteins placed by automatic annotation (unreviewed entries).

Sub-pathway: isopentenyl diphosphate from 1-deoxy-D-xylulose 5-phosphate
Step 1 of 6: 1-deoxy-D-xylulose-5-phosphate reductoisomerase (EC 1.1.1.267). Genes: dxr (CMV30_19155, A0A290QBR8)
  2-C-methyl-D-erythritol 4-phosphate + NADP(+) = 1-deoxy-D-xylulose 5-phosphate + NADPH + H(+) [RHEA:13717]
Step 2 of 6: 2-C-methyl-D-erythritol 4-phosphate cytidylyltransferase (EC 2.7.7.60). Genes: ispD (CMV30_00970, A0A290Q2L4)
  2-C-methyl-D-erythritol 4-phosphate + CTP + H(+) = 4-CDP-2-C-methyl-D-erythritol + diphosphate [RHEA:13429]
Step 3 of 6: 4-(cytidine 5'-diphospho)-2-C-methyl-D-erythritol kinase (EC 2.7.1.148). Genes: ispE (CMV30_00955, A0A290Q639)
  4-CDP-2-C-methyl-D-erythritol + ATP = 4-CDP-2-C-methyl-D-erythritol 2-phosphate + ADP + H(+) [RHEA:18437]
Step 4 of 6: 2-C-methyl-D-erythritol 2,4-cyclodiphosphate synthase (EC 4.6.1.12). Genes: ispF (CMV30_00975, A0A290Q2B2)
  4-CDP-2-C-methyl-D-erythritol 2-phosphate = 2-C-methyl-D-erythritol 2,4-cyclic diphosphate + CMP [RHEA:23864]
Step 5 of 6: (E)-4-hydroxy-3-methylbut-2-enyl-diphosphate synthase (flavodoxin) (EC 1.17.7.3); (E)-4-hydroxy-3-methylbut-2-enyl-diphosphate synthase (ferredoxin) (EC 1.17.7.1). Genes: ispG (CMV30_19165, A0A290QB22)
  (2E)-4-hydroxy-3-methylbut-2-enyl diphosphate + oxidized [flavodoxin] + H2O + 2 H(+) = 2-C-methyl-D-erythritol 2,4-cyclic diphosphate + reduced [flavodoxin] [RHEA:43604]
  (2E)-4-hydroxy-3-methylbut-2-enyl diphosphate + 2 oxidized [2Fe-2S]-[ferredoxin] + H2O = 2-C-methyl-D-erythritol 2,4-cyclic diphosphate + 2 reduced [2Fe-2S]-[ferredoxin] + H(+) [RHEA:26119]
